# Os01g0873700
Organism: Oryza sativa Japonica Group

Ligands in cell-cell communication lists:
1. Os03g0809000: listed by PlantPhoneDB; from orthologs